Organism: Mycobacterium helveticum. Proteins placed by automatic annotation (unreviewed entries).

Sub-pathway: D-ribose 5-phosphate from D-ribulose 5-phosphate (non-oxidative stage)
Step 1 of 1: ribose-5-phosphate isomerase (EC 5.3.1.6). Genes: FPZ47_19960 (A0A557XI24)
  aldehydo-D-ribose 5-phosphate = D-ribulose 5-phosphate [RHEA:14657]

Sub-pathway: D-glyceraldehyde 3-phosphate and beta-D-fructose 6-phosphate from D-ribose 5-phosphate and D-xylulose 5-phosphate (non-oxidative stage)
Step 2 of 3: transaldolase (EC 2.2.1.2). Genes: tal (FPZ47_07390, A0A557XXJ4)
  D-sedoheptulose 7-phosphate + D-glyceraldehyde 3-phosphate = D-erythrose 4-phosphate + beta-D-fructose 6-phosphate [RHEA:17053]

Sub-pathway: D-ribulose 5-phosphate from D-glucose 6-phosphate (oxidative stage)
Step 1 of 3: glucose-6-phosphate dehydrogenase (NADP(+)) (EC 1.1.1.49); glucose-6-phosphate dehydrogenase [NAD(P)(+)] (EC 1.1.1.363). Genes: zwf (FPZ47_26030, A0A557WX97), zwf (FPZ47_20625, A0A557XH93), zwf (FPZ47_07385, A0A557XXJ9)
  D-glucose 6-phosphate + NADP(+) = 6-phospho-D-glucono-1,5-lactone + NADPH + H(+) [RHEA:15841]
Step 2 of 3: 6-phosphogluconolactonase (EC 3.1.1.31). Genes: pgl (FPZ47_07375, A0A557XXJ0)
  6-phospho-D-glucono-1,5-lactone + H2O = 6-phospho-D-gluconate + H(+) [RHEA:12556]
Step 3 of 3: phosphogluconate dehydrogenase (NADP(+)-dependent, decarboxylating) (EC 1.1.1.44). Genes: gndA (FPZ47_02305, A0A557Y0N9)
  6-phospho-D-gluconate + NADP(+) = D-ribulose 5-phosphate + CO2 + NADPH [RHEA:10116]

Pathway: pentose phosphate pathway (carbohydrate degradation) in Mycobacterium helveticum.
